Carbohydrate metabolism > starch metabolism > degradation > phosphorylation > regulatory protein (ESV1) of dikinase activities
Oryza sativa Japonica Group, MapMan bin assignment (MapMan store resource 541)

Identifier: 3.2.3.1.3
Parent bin: Carbohydrate metabolism > starch metabolism > degradation > phosphorylation

Genes assigned to this bin (1):
- CEBIP (Chitin elicitor-binding protein)
